Organism: Nocardioides jishulii. Proteins placed by automatic annotation (unreviewed entries).

Sub-pathway: S-adenosyl-L-methionine from L-methionine
Step 1 of 1: methionine adenosyltransferase (EC 2.5.1.6). Genes: metK (FC770_13645, A0A4U2YKX6)
  L-methionine + ATP + H2O = S-adenosyl-L-methionine + phosphate + diphosphate [RHEA:21080]

Pathway: S-adenosyl-L-methionine biosynthesis (amino-acid biosynthesis) in Nocardioides jishulii.
